Organism: Mus musculus (translated from human by orthology)
Evidence: text mining, prediction, high-throughput screens or automatic expansion of pathway diagrams; not curated as such by hand

Text-mined or predicted regulation:
1. Transcription factors without a cited paper, each regulates transcription of [this gene product]: E2f4, Egr1, Ets1, Fos, Stat1 [PAZAR, DoRothEA confidence D]

Target: Med7
Identifier: Q9CZB6
Protein name: Mediator of RNA polymerase II transcription subunit 7